Cysteine Metabolism in Novispirillum itersonii subsp itersonii ATCC 12639
Subsystem of EMBL GEMs Novispirillum itersonii subsp itersonii ATCC 12639, a genome-scale metabolic model of Novispirillum itersonii subsp itersonii ATCC 12639. It holds 11 reactions and 24 genes.
The model file names no subsystems; reactions are grouped by the subsystem or pathway that their identifiers have in BiGG, VMH, KEGG or MetaCyc, so a group may be only a fragment of its pathway.

- Cys-Gly + H2O → L-Cysteine + Glycine in the cytosol. Alanyl aminopeptidase (cys-gly) (EC 3.4.13.18), encoded by WP_019644690.1 or WP_051089937.1.
- L-Cysteine + H2O → Hydrogen sulfide + Ammonium + Pyruvate in the cytosol. Cysteine Desulfhydrase (EC 4.4.1.8), encoded by WP_019643699.1 or WP_019646625.1 or WP_081628615.1.
- O-Acetyl-L-serine + Hydrogen sulfide → Acetate + L-Cysteine + H+ in the cytosol. Cysteine synthase (EC 2.5.1.65), encoded by WP_019643855.1 or WP_019645452.1 or WP_019645599.1 or WP_026345001.1.
- ATP + GTP + H2O + Sulfate → Adenosine 5'-phosphosulfate + GDP + Phosphate + Diphosphate in the cytosol. Sulfate adenyltransferase (EC 2.7.7.4), encoded by WP_019646047.1 or (WP_019644038.1 and WP_019645213.1).
- Adenosine 5'-phosphosulfate + ATP → ADP + H+ + 3'-Phosphoadenylyl sulfate in the cytosol. Adenylyl-sulfate kinase (EC 2.7.1.25), no gene assigned.
- 3'-Phosphoadenylyl sulfate + Reduced thioredoxin → 2 H+ + Adenosine 3',5'-bisphosphate + Sulfite + Oxidized thioredoxin in the cytosol. Phosphoadenylyl-sulfate reductase (thioredoxin) (EC 1.8.4.8), encoded by WP_019644867.1 or WP_019645058.1 or WP_019645214.1.
- H2O + Adenosine 3',5'-bisphosphate → AMP + Phosphate in the cytosol. 3',5'-bisphosphate nucleotidase (EC 3.1.3.7), encoded by WP_019643810.1 or WP_019644698.1.
- 5 H+ + 3 NADPH + Sulfite → 3 H2O + Hydrogen sulfide + 3 NADP+ in the cytosol. Sulfite reductase  NADPH2 (EC 1.8.1.2), encoded by WP_019646110.1.
- Glutaredoxin (reduced) + 3'-Phosphoadenylyl sulfate → Glutaredoxin (oxidized) + 2 H+ + Adenosine 3',5'-bisphosphate + Sulfite in the cytosol. Phosphoadenylyl-sulfate reductase (glutaredoxin) (EC 1.8.4.8), encoded by WP_019643716.1 or WP_019643738.1.
- Acetyl-CoA + L-Serine ⇌ O-Acetyl-L-serine + CoA in the cytosol. Serine O-acetyltransferase (EC 2.3.1.30), encoded by WP_019645542.1 or WP_019645555.1 or WP_026345343.1.
- O-Acetyl-L-serine + Thiosulfate → Acetate + S-Sulfo-L-cysteine in the cytosol. O-acetyl-L-serine sulfhydrylase (EC 2.5.1.47), encoded by WP_019644212.1.